Glycogen biosynthesis in Clostridium acidisoli DSM 12555

Class: Glycan biosynthesis. Proteins placed by automatic annotation (unreviewed entries).

Member: glucose-1-phosphate adenylyltransferase (EC 2.7.7.27). Genes: glgC (SAMN02745134_01284, A0A1W1XBJ7)
  alpha-D-glucose 1-phosphate + ATP + H(+) = ADP-alpha-D-glucose + diphosphate [RHEA:12120]
Member: starch synthase (EC 2.4.1.21). Genes: glgA (SAMN02745134_01282, A0A1W1XC46)
  [(1->4)-alpha-D-glucosyl](n) + ADP-alpha-D-glucose = [(1->4)-alpha-D-glucosyl](n+1) + ADP + H(+) [RHEA:18189]
